Organism: Solanum lycopersicum
Source: MapMan bin assignment (PLAZA 5.0)

Genes assigned to this bin (1):
- LOC101252000 (large ribosomal subunit protein bL35c)

MapMan bin: Protein biosynthesis > organelle machinery > plastidial ribosome > large ribosomal subunit proteome > component psRPL35
Identifier: 17.7.2.1.30
Parent bin: Protein biosynthesis > organelle machinery > plastidial ribosome > large ribosomal subunit proteome
